One subsystem of AGORA2 Paeniclostridium sordellii SSCC32135, a genome-scale metabolic model of Paeniclostridium sordellii SSCC32135, version 2.01: 149 reactions and 130 genes (part 2 of 2).
Reactions are grouped by the subsystem they have in other AGORA2 strains.

- Glycylleucine [extracellular] + H+ [extracellular] → Glycylleucine [cytoplasm] + H+ [cytoplasm]. Transport of Glycylleucine by the Apical Pept1 Amino Acid Transporters, encoded by Paeniclostridium_sordellii_SSCC32135__.RAST.CDS.1219 or Paeniclostridium_sordellii_SSCC32135__.RAST.CDS.2570 or Paeniclostridium_sordellii_SSCC32135__.RAST.CDS.2572 or Paeniclostridium_sordellii_SSCC32135__.RAST.CDS.1218 or Paeniclostridium_sordellii_SSCC32135__.RAST.CDS.2571 or Paeniclostridium_sordellii_SSCC32135__.RAST.CDS.2575 or Paeniclostridium_sordellii_SSCC32135__.RAST.CDS.1120 or Paeniclostridium_sordellii_SSCC32135__.RAST.CDS.2576 or Paeniclostridium_sordellii_SSCC32135__.RAST.CDS.501 or Paeniclostridium_sordellii_SSCC32135__.RAST.CDS.506 or Paeniclostridium_sordellii_SSCC32135__.RAST.CDS.2181 or Paeniclostridium_sordellii_SSCC32135__.RAST.CDS.1507. MetaNetX MNXR100350.
- ATP [cytoplasm] + Glycyl-L-methionine [extracellular] + H2O [cytoplasm] → ADP [cytoplasm] + Glycyl-L-methionine [cytoplasm] + H+ [cytoplasm] + phosphate [cytoplasm]. Glycyl-L-methionine transport via ABC system, encoded by Paeniclostridium_sordellii_SSCC32135__.RAST.CDS.1219 or Paeniclostridium_sordellii_SSCC32135__.RAST.CDS.2570 or Paeniclostridium_sordellii_SSCC32135__.RAST.CDS.2572 or Paeniclostridium_sordellii_SSCC32135__.RAST.CDS.2571 or Paeniclostridium_sordellii_SSCC32135__.RAST.CDS.1218 or Paeniclostridium_sordellii_SSCC32135__.RAST.CDS.2181 or Paeniclostridium_sordellii_SSCC32135__.RAST.CDS.1507 or Paeniclostridium_sordellii_SSCC32135__.RAST.CDS.506 or Paeniclostridium_sordellii_SSCC32135__.RAST.CDS.1120 or Paeniclostridium_sordellii_SSCC32135__.RAST.CDS.2576 or Paeniclostridium_sordellii_SSCC32135__.RAST.CDS.501 or Paeniclostridium_sordellii_SSCC32135__.RAST.CDS.2575. MetaNetX MNXR66730.
- ATP [cytoplasm] + Glycylphenylalanine [extracellular] + H2O [cytoplasm] → ADP [cytoplasm] + Glycylphenylalanine [cytoplasm] + H+ [cytoplasm] + phosphate [cytoplasm]. Glycyl-L-phenylalanine transport via ABC system, encoded by Paeniclostridium_sordellii_SSCC32135__.RAST.CDS.1219 or Paeniclostridium_sordellii_SSCC32135__.RAST.CDS.2570 or Paeniclostridium_sordellii_SSCC32135__.RAST.CDS.2572 or Paeniclostridium_sordellii_SSCC32135__.RAST.CDS.1218 or Paeniclostridium_sordellii_SSCC32135__.RAST.CDS.2571 or Paeniclostridium_sordellii_SSCC32135__.RAST.CDS.2575 or Paeniclostridium_sordellii_SSCC32135__.RAST.CDS.2576 or Paeniclostridium_sordellii_SSCC32135__.RAST.CDS.1120 or Paeniclostridium_sordellii_SSCC32135__.RAST.CDS.501 or Paeniclostridium_sordellii_SSCC32135__.RAST.CDS.506 or Paeniclostridium_sordellii_SSCC32135__.RAST.CDS.2181 or Paeniclostridium_sordellii_SSCC32135__.RAST.CDS.1507. MetaNetX MNXR29610.
- ATP [cytoplasm] + Glycylproline [extracellular] + H2O [cytoplasm] → ADP [cytoplasm] + Glycylproline [cytoplasm] + H+ [cytoplasm] + phosphate [cytoplasm]. Glycyl-L-proline transport via ABC system, encoded by Paeniclostridium_sordellii_SSCC32135__.RAST.CDS.2570 or Paeniclostridium_sordellii_SSCC32135__.RAST.CDS.1219 or Paeniclostridium_sordellii_SSCC32135__.RAST.CDS.2572 or Paeniclostridium_sordellii_SSCC32135__.RAST.CDS.2571 or Paeniclostridium_sordellii_SSCC32135__.RAST.CDS.1218 or Paeniclostridium_sordellii_SSCC32135__.RAST.CDS.2576 or Paeniclostridium_sordellii_SSCC32135__.RAST.CDS.1120 or Paeniclostridium_sordellii_SSCC32135__.RAST.CDS.501 or Paeniclostridium_sordellii_SSCC32135__.RAST.CDS.2575 or Paeniclostridium_sordellii_SSCC32135__.RAST.CDS.2181 or Paeniclostridium_sordellii_SSCC32135__.RAST.CDS.1507 or Paeniclostridium_sordellii_SSCC32135__.RAST.CDS.506. MetaNetX MNXR27780.
- ATP [cytoplasm] + Glycyl-L-tyrosine [extracellular] + H2O [cytoplasm] → ADP [cytoplasm] + Glycyl-L-tyrosine [cytoplasm] + H+ [cytoplasm] + phosphate [cytoplasm]. Glycyl-L-tyrosine transport via ABC system, encoded by Paeniclostridium_sordellii_SSCC32135__.RAST.CDS.2570 or Paeniclostridium_sordellii_SSCC32135__.RAST.CDS.1219 or Paeniclostridium_sordellii_SSCC32135__.RAST.CDS.2572 or Paeniclostridium_sordellii_SSCC32135__.RAST.CDS.1218 or Paeniclostridium_sordellii_SSCC32135__.RAST.CDS.2571 or Paeniclostridium_sordellii_SSCC32135__.RAST.CDS.2576 or Paeniclostridium_sordellii_SSCC32135__.RAST.CDS.1120 or Paeniclostridium_sordellii_SSCC32135__.RAST.CDS.501 or Paeniclostridium_sordellii_SSCC32135__.RAST.CDS.2575 or Paeniclostridium_sordellii_SSCC32135__.RAST.CDS.2181 or Paeniclostridium_sordellii_SSCC32135__.RAST.CDS.1507 or Paeniclostridium_sordellii_SSCC32135__.RAST.CDS.506. MetaNetX MNXR29611.
- Glycine [extracellular] + H+ [extracellular] → Glycine [cytoplasm] + H+ [cytoplasm]. glycine transport in via proton symport, encoded by Paeniclostridium_sordellii_SSCC32135__.RAST.CDS.1170.
- Glycine [extracellular] + Sodium [extracellular] ⇌ Glycine [cytoplasm] + Sodium [cytoplasm]. glycine reversible transport via sodium symport, encoded by Paeniclostridium_sordellii_SSCC32135__.RAST.CDS.2418 or Paeniclostridium_sordellii_SSCC32135__.RAST.CDS.414. MetaNetX MNXR2779.
- H2O [extracellular] ⇌ H2O [cytoplasm]. H2O Transport via Diffusion, no gene assigned. MetaNetX MNXR98641.
- Hydrogen [cytoplasm] ⇌ Hydrogen [extracellular]. hydrogen transport, no gene assigned. MetaNetX MNXR69200.
- ATP [cytoplasm] + H2O [cytoplasm] + Protoheme [extracellular] → ADP [cytoplasm] + H+ [cytoplasm] + Protoheme [cytoplasm] + phosphate [cytoplasm]. Heme transport via ABC system (EC 3.6.3.41), no gene assigned. MetaNetX MNXR76153.
- ATP [cytoplasm] + H2O [cytoplasm] + hexanesulfonate [extracellular] → ADP [cytoplasm] + H+ [cytoplasm] + hexanesulfonate [cytoplasm] + phosphate [cytoplasm]. hexanesulfonate transport via ABC system, encoded by unknown gene and Paeniclostridium_sordellii_SSCC32135__.RAST.CDS.1762 and Paeniclostridium_sordellii_SSCC32135__.RAST.CDS.3278. MetaNetX MNXR79916.
- ATP [cytoplasm] + H2O [cytoplasm] + Hg2+ [cytoplasm] → ADP [cytoplasm] + H+ [cytoplasm] + Hg2+ [extracellular] + phosphate [cytoplasm]. Mercury (Hg+2) ABC transporter, encoded by Paeniclostridium_sordellii_SSCC32135__.RAST.CDS.2930 or Paeniclostridium_sordellii_SSCC32135__.RAST.CDS.2123 or Paeniclostridium_sordellii_SSCC32135__.RAST.CDS.3124 or Paeniclostridium_sordellii_SSCC32135__.RAST.CDS.1319. MetaNetX MNXR2956.
- H+ [extracellular] + L-histidine [extracellular] ⇌ H+ [cytoplasm] + L-histidine [cytoplasm]. L-histidine reversible transport via proton symport, no gene assigned. MetaNetX MNXR2972.
- Hypoxanthine [extracellular] → Hypoxanthine [cytoplasm]. Hypoxanthine transport irreversible, encoded by Paeniclostridium_sordellii_SSCC32135__.RAST.CDS.2981 or Paeniclostridium_sordellii_SSCC32135__.RAST.CDS.1963 or Paeniclostridium_sordellii_SSCC32135__.RAST.CDS.2983.
- H+ [extracellular] + L-isoleucine [extracellular] ⇌ H+ [cytoplasm] + L-isoleucine [cytoplasm]. L-isoleucine reversible transport via proton symport, encoded by Paeniclostridium_sordellii_SSCC32135__.RAST.CDS.1835 or Paeniclostridium_sordellii_SSCC32135__.RAST.CDS.525 or Paeniclostridium_sordellii_SSCC32135__.RAST.CDS.1743 or Paeniclostridium_sordellii_SSCC32135__.RAST.CDS.1159. MetaNetX MNXR3095.
- H+ [extracellular] + Indole [extracellular] ⇌ H+ [cytoplasm] + Indole [cytoplasm]. Indole transport via proton symport, reversible, no gene assigned. MetaNetX MNXR3104.
- H+ [extracellular] + Inosine [extracellular] ⇌ H+ [cytoplasm] + Inosine [cytoplasm]. Inosine Transport in via Proton Symport, Reversible, encoded by Paeniclostridium_sordellii_SSCC32135__.RAST.CDS.2471 or Paeniclostridium_sordellii_SSCC32135__.RAST.CDS.2459. MetaNetX MNXR100850.
- ATP [cytoplasm] + H2O [cytoplasm] + Isethionic acid [extracellular] → ADP [cytoplasm] + H+ [cytoplasm] + Isethionic acid [cytoplasm] + phosphate [cytoplasm]. isethionate transport via ABC system, encoded by Paeniclostridium_sordellii_SSCC32135__.RAST.CDS.3278 and Paeniclostridium_sordellii_SSCC32135__.RAST.CDS.1762 and unknown gene. MetaNetX MNXR3136.
- H+ [extracellular] + Isobutyrate, 2-Methylpropanoate [extracellular] ⇌ H+ [cytoplasm] + Isobutyrate, 2-Methylpropanoate [cytoplasm]. Isobutyrate transport via proton symport, no gene assigned.
- H+ [extracellular] + Isocaproate [extracellular] ⇌ H+ [cytoplasm] + Isocaproate [cytoplasm]. Isocaproate transport via proton symport, no gene assigned.
- H+ [extracellular] + Isovalerate, 3-Methylbutanoate [extracellular] ⇌ H+ [cytoplasm] + Isovalerate, 3-Methylbutanoate [cytoplasm]. Isovalerate transport via proton symport, no gene assigned.
- L-cysteate(1-) [extracellular] + ATP [cytoplasm] + H2O [cytoplasm] → L-cysteate(1-) [cytoplasm] + ADP [cytoplasm] + H+ [cytoplasm] + phosphate [cytoplasm]. L-cysteate transport via ABC system, encoded by Paeniclostridium_sordellii_SSCC32135__.RAST.CDS.1762 and unknown gene and Paeniclostridium_sordellii_SSCC32135__.RAST.CDS.3278. MetaNetX MNXR27800.
- H+ [extracellular] + L-leucine [extracellular] ⇌ H+ [cytoplasm] + L-leucine [cytoplasm]. L-leucine reversible transport via proton symport, encoded by Paeniclostridium_sordellii_SSCC32135__.RAST.CDS.525 or Paeniclostridium_sordellii_SSCC32135__.RAST.CDS.1743 or Paeniclostridium_sordellii_SSCC32135__.RAST.CDS.1159 or Paeniclostridium_sordellii_SSCC32135__.RAST.CDS.1835. MetaNetX MNXR3223.
- H+ [extracellular] + L-lysine [extracellular] ⇌ H+ [cytoplasm] + L-lysine [cytoplasm]. L-lysine reversible transport via proton symport, encoded by Paeniclostridium_sordellii_SSCC32135__.RAST.CDS.2744. MetaNetX MNXR3355.
- Maltose [extracellular] + Phosphoenolpyruvate [cytoplasm] → Maltose 6-phosphate [cytoplasm] + Pyruvate [cytoplasm]. maltose transport via PEP:Pyr PTS, encoded by unknown gene and (Paeniclostridium_sordellii_SSCC32135__.RAST.CDS.2894 or Paeniclostridium_sordellii_SSCC32135__.RAST.CDS.814) and Paeniclostridium_sordellii_SSCC32135__.RAST.CDS.1560 and (Paeniclostridium_sordellii_SSCC32135__.RAST.CDS.814 or Paeniclostridium_sordellii_SSCC32135__.RAST.CDS.2894). MetaNetX MNXR3404.
- D-Mannose [extracellular] + Phosphoenolpyruvate [cytoplasm] → D-Mannose 6-phosphate [cytoplasm] + Pyruvate [cytoplasm]. D-mannose transport via PEP:Pyr PTS, encoded by Paeniclostridium_sordellii_SSCC32135__.RAST.CDS.1560 and unknown genes and Paeniclostridium_sordellii_SSCC32135__.RAST.CDS.1568. MetaNetX MNXR3429.
- ATP [cytoplasm] + H2O [cytoplasm] + L-methionyl-L-alanine [extracellular] → ADP [cytoplasm] + H+ [cytoplasm] + L-methionyl-L-alanine [cytoplasm] + phosphate [cytoplasm]. L-methionyl-L-alanine transport via ABC system, encoded by Paeniclostridium_sordellii_SSCC32135__.RAST.CDS.1219 or Paeniclostridium_sordellii_SSCC32135__.RAST.CDS.2570 or Paeniclostridium_sordellii_SSCC32135__.RAST.CDS.2572 or Paeniclostridium_sordellii_SSCC32135__.RAST.CDS.2571 or Paeniclostridium_sordellii_SSCC32135__.RAST.CDS.1218 or Paeniclostridium_sordellii_SSCC32135__.RAST.CDS.2575 or Paeniclostridium_sordellii_SSCC32135__.RAST.CDS.501 or Paeniclostridium_sordellii_SSCC32135__.RAST.CDS.1120 or Paeniclostridium_sordellii_SSCC32135__.RAST.CDS.2576 or Paeniclostridium_sordellii_SSCC32135__.RAST.CDS.506 or Paeniclostridium_sordellii_SSCC32135__.RAST.CDS.2181 or Paeniclostridium_sordellii_SSCC32135__.RAST.CDS.1507. MetaNetX MNXR79907.
- H+ [extracellular] + L-methionine [extracellular] ⇌ H+ [cytoplasm] + L-methionine [cytoplasm]. L-methionine reversible transport via proton symport, no gene assigned.
- Menaquinone 7 [extracellular] → Menaquinone 7 [cytoplasm]. Menaquinone secretion (menaquinone 7), no gene assigned. MetaNetX MNXR80882.
- D-Mannitol [extracellular] + Phosphoenolpyruvate [cytoplasm] → D-Mannitol 1-phosphate [cytoplasm] + Pyruvate [cytoplasm]. mannitol transport via PEP:Pyr PTS, encoded by unknown genes and Paeniclostridium_sordellii_SSCC32135__.RAST.CDS.1560 and unknown gene. MetaNetX MNXR38088.
- H+ [extracellular] + Mn2+ [extracellular] → H+ [cytoplasm] + Mn2+ [cytoplasm]. manganese transport in via proton symport, no gene assigned. MetaNetX MNXR69476.
- ATP [cytoplasm] + H2O [cytoplasm] + 3-(n-Morpholino)Propanesulfonic Acid [extracellular] → ADP [cytoplasm] + H+ [cytoplasm] + 3-(n-Morpholino)Propanesulfonic Acid [cytoplasm] + phosphate [cytoplasm]. MOPS transport via ABC system, encoded by unknown gene and Paeniclostridium_sordellii_SSCC32135__.RAST.CDS.1762 and Paeniclostridium_sordellii_SSCC32135__.RAST.CDS.3278. MetaNetX MNXR79918.
- ATP [cytoplasm] + H2O [cytoplasm] + methanesulfonate [extracellular] → ADP [cytoplasm] + H+ [cytoplasm] + methanesulfonate [cytoplasm] + phosphate [cytoplasm]. methanesulfonate transport via ABC system (periplasm), encoded by Paeniclostridium_sordellii_SSCC32135__.RAST.CDS.3278 and Paeniclostridium_sordellii_SSCC32135__.RAST.CDS.1762 and unknown gene. MetaNetX MNXR3635.
- H+ [cytoplasm] + Nicotinate [cytoplasm] ⇌ H+ [extracellular] + Nicotinate [extracellular]. Nicotinic acid transport by proton symport reversible, no gene assigned.
- H+ [extracellular] + Sodium [cytoplasm] ⇌ H+ [cytoplasm] + Sodium [extracellular]. Sodium Proton Antiporter (H:Na Is 1:1), encoded by Paeniclostridium_sordellii_SSCC32135__.RAST.CDS.1322 or (unknown gene and (Paeniclostridium_sordellii_SSCC32135__.RAST.CDS.749 or Paeniclostridium_sordellii_SSCC32135__.RAST.CDS.886 or Paeniclostridium_sordellii_SSCC32135__.RAST.CDS.1383)). MetaNetX MNXR101803.
- Ammonium [extracellular] ⇌ Ammonium [cytoplasm]. Transport of Ammonium ion (EC 3.2.1.18), no gene assigned. MetaNetX MNXR82602.
- O2 [extracellular] → O2 [cytoplasm]. O2 transport in via diffusion, no gene assigned.
- H+ [extracellular] + octadecanoate (n-C18:0) [extracellular] → H+ [cytoplasm] + octadecanoate (n-C18:0) [cytoplasm]. Octadecanoate transport via proton symport, no gene assigned. MetaNetX MNXR3943.
- H+ [extracellular] + phenylacetate [extracellular] ⇌ H+ [cytoplasm] + phenylacetate [cytoplasm]. phenylacetate transport in via proton symporter, no gene assigned.
- ATP [cytoplasm] + H2O [cytoplasm] + Lead [cytoplasm] → ADP [cytoplasm] + H+ [cytoplasm] + Lead [extracellular] + phosphate [cytoplasm]. Lead (Pb+2) ABC transporter, encoded by Paeniclostridium_sordellii_SSCC32135__.RAST.CDS.2123 or Paeniclostridium_sordellii_SSCC32135__.RAST.CDS.3124 or Paeniclostridium_sordellii_SSCC32135__.RAST.CDS.1319 or Paeniclostridium_sordellii_SSCC32135__.RAST.CDS.2930. MetaNetX MNXR94339.
- H+ [extracellular] + L-phenylalanine [extracellular] ⇌ H+ [cytoplasm] + L-phenylalanine [cytoplasm]. L-phenylalanine reversible transport via proton symport, no gene assigned. MetaNetX MNXR29122.
- H+ [extracellular] + keto-phenylpyruvate [extracellular] ⇌ H+ [cytoplasm] + keto-phenylpyruvate [cytoplasm]. Phenylpyruvate transport in via proton symport reversible, no gene assigned.
- ATP [cytoplasm] + H2O [cytoplasm] + phosphate [extracellular] → ADP [cytoplasm] + H+ [cytoplasm] + 2 phosphate [cytoplasm]. phosphate transport via ABC system (EC 3.6.3.27), encoded by Paeniclostridium_sordellii_SSCC32135__.RAST.CDS.2632 and Paeniclostridium_sordellii_SSCC32135__.RAST.CDS.2631 and (Paeniclostridium_sordellii_SSCC32135__.RAST.CDS.2629 or Paeniclostridium_sordellii_SSCC32135__.RAST.CDS.243) and Paeniclostridium_sordellii_SSCC32135__.RAST.CDS.2630. MetaNetX MNXR4293.
- 3 Sodium [extracellular] + phosphate [extracellular] → 3 Sodium [cytoplasm] + phosphate [cytoplasm]. PIt7ir, encoded by Paeniclostridium_sordellii_SSCC32135__.RAST.CDS.2045 or Paeniclostridium_sordellii_SSCC32135__.RAST.CDS.401 or Paeniclostridium_sordellii_SSCC32135__.RAST.CDS.2618 or Paeniclostridium_sordellii_SSCC32135__.RAST.CDS.878.
- Sodium [extracellular] + (R)-Pantothenate [extracellular] → Sodium [cytoplasm] + (R)-Pantothenate [cytoplasm]. Pantothenate sodium symporter, encoded by Paeniclostridium_sordellii_SSCC32135__.RAST.CDS.2296. MetaNetX MNXR103054.
- H+ [cytoplasm] + Propionate [cytoplasm] ⇌ H+ [extracellular] + Propionate [extracellular]. Propionate transport via proton symport reversible, no gene assigned.
- ATP [cytoplasm] + H2O [cytoplasm] + L-proline [extracellular] → ADP [cytoplasm] + H+ [cytoplasm] + phosphate [cytoplasm] + L-proline [cytoplasm]. L-proline transport via ABC system, encoded by Paeniclostridium_sordellii_SSCC32135__.RAST.CDS.192. MetaNetX MNXR4453.
- H+ [extracellular] + L-proline [extracellular] ⇌ H+ [cytoplasm] + L-proline [cytoplasm]. L-Proline Reversible Transport via Proton Symport, no gene assigned. MetaNetX MNXR103211.
- ATP [cytoplasm] + H2O [cytoplasm] + Putrescine [extracellular] → ADP [cytoplasm] + H+ [cytoplasm] + phosphate [cytoplasm] + Putrescine [cytoplasm]. Putrescine-ABC transport (EC 3.6.3.31), encoded by Paeniclostridium_sordellii_SSCC32135__.RAST.CDS.3260 and (Paeniclostridium_sordellii_SSCC32135__.RAST.CDS.3262 or Paeniclostridium_sordellii_SSCC32135__.RAST.CDS.1035) and Paeniclostridium_sordellii_SSCC32135__.RAST.CDS.3261 and unknown genes and (Paeniclostridium_sordellii_SSCC32135__.RAST.CDS.193 or Paeniclostridium_sordellii_SSCC32135__.RAST.CDS.3259) and unknown gene. MetaNetX MNXR29076.
- H+ [extracellular] + Riboflavin [extracellular] ⇌ H+ [cytoplasm] + Riboflavin [cytoplasm]. riboflavin transport in via proton symport reversible, encoded by Paeniclostridium_sordellii_SSCC32135__.RAST.CDS.3020. MetaNetX MNXR4624.
- Phosphoenolpyruvate [cytoplasm] + Salicin [extracellular] → Pyruvate [cytoplasm] + Salicin 6-phosphate [cytoplasm]. salicin transport via PEP:Pyr PTS, encoded by unknown genes and Paeniclostridium_sordellii_SSCC32135__.RAST.CDS.1560 and unknown genes. MetaNetX MNXR55898.
- Phosphoenolpyruvate [cytoplasm] + D-glucitol [extracellular] → Pyruvate [cytoplasm] + D-Sorbitol 6-phosphate [cytoplasm]. D sorbitol transport via PEPPyr PTS, encoded by unknown genes and Paeniclostridium_sordellii_SSCC32135__.RAST.CDS.1560. MetaNetX MNXR4785.
- H+ [extracellular] + L-serine [extracellular] ⇌ H+ [cytoplasm] + L-serine [cytoplasm]. L-serine reversible transport via proton symport, encoded by Paeniclostridium_sordellii_SSCC32135__.RAST.CDS.1170. MetaNetX MNXR104352.
- ATP [cytoplasm] + H2O [cytoplasm] + Siroheme [extracellular] → ADP [cytoplasm] + H+ [cytoplasm] + phosphate [cytoplasm] + Siroheme [cytoplasm]. Siroheme transport via ABC system, no gene assigned.
- H+ [extracellular] + sulfate [extracellular] ⇌ H+ [cytoplasm] + sulfate [cytoplasm]. sulfate transport in via proton symport, encoded by Paeniclostridium_sordellii_SSCC32135__.RAST.CDS.1943. MetaNetX MNXR4870.
- ATP [cytoplasm] + H2O [cytoplasm] + Spermidine [extracellular] → ADP [cytoplasm] + H+ [cytoplasm] + phosphate [cytoplasm] + Spermidine [cytoplasm]. spermidine transport via ABC system (EC 3.6.3.31), encoded by (Paeniclostridium_sordellii_SSCC32135__.RAST.CDS.1035 or Paeniclostridium_sordellii_SSCC32135__.RAST.CDS.3262) and Paeniclostridium_sordellii_SSCC32135__.RAST.CDS.3260 and Paeniclostridium_sordellii_SSCC32135__.RAST.CDS.3261 and unknown genes and (Paeniclostridium_sordellii_SSCC32135__.RAST.CDS.193 or Paeniclostridium_sordellii_SSCC32135__.RAST.CDS.3259) and unknown gene. MetaNetX MNXR29075.
- H+ [extracellular] + Succinate [extracellular] ⇌ H+ [cytoplasm] + Succinate [cytoplasm]. succinate transport via proton symport, no gene assigned. MetaNetX MNXR4949.
- Phosphoenolpyruvate [cytoplasm] + Sucrose [extracellular] → Pyruvate [cytoplasm] + Sucrose 6-phosphate [cytoplasm]. sucrose transport via PEP:Pyr PTS (EC 2.7.1.69), encoded by unknown genes and Paeniclostridium_sordellii_SSCC32135__.RAST.CDS.1560. MetaNetX MNXR4963.
- ATP [cytoplasm] + H2O [cytoplasm] + sulfoacetate [extracellular] → ADP [cytoplasm] + H+ [cytoplasm] + phosphate [cytoplasm] + sulfoacetate [cytoplasm]. sulfoacetate transport via ABC system, encoded by Paeniclostridium_sordellii_SSCC32135__.RAST.CDS.1762 and unknown gene and Paeniclostridium_sordellii_SSCC32135__.RAST.CDS.3278. MetaNetX MNXR4964.
- ATP [cytoplasm] + H2O [cytoplasm] + Taurine [extracellular] → ADP [cytoplasm] + H+ [cytoplasm] + phosphate [cytoplasm] + Taurine [cytoplasm]. taurine transport via ABC system (EC 3.6.3.36), encoded by Paeniclostridium_sordellii_SSCC32135__.RAST.CDS.3278 and unknown gene and Paeniclostridium_sordellii_SSCC32135__.RAST.CDS.1762. MetaNetX MNXR4988.
- H+ [extracellular] + Thymidine [extracellular] ⇌ H+ [cytoplasm] + Thymidine [cytoplasm]. Thymidine Transport in via Proton Symport Reversible, encoded by Paeniclostridium_sordellii_SSCC32135__.RAST.CDS.2471 or Paeniclostridium_sordellii_SSCC32135__.RAST.CDS.2459. MetaNetX MNXR5042.
- ATP [cytoplasm] + H2O [cytoplasm] + Thiamin [extracellular] → ADP [cytoplasm] + H+ [cytoplasm] + phosphate [cytoplasm] + Thiamin [cytoplasm]. thiamine transport via ABC system, no gene assigned. MetaNetX MNXR5051.
- H+ [extracellular] + L-threonine [extracellular] ⇌ H+ [cytoplasm] + L-threonine [cytoplasm]. L-threonine reversible transport via proton symport, no gene assigned. MetaNetX MNXR5067.
- Phosphoenolpyruvate [cytoplasm] + Trehalose [extracellular] → Pyruvate [cytoplasm] + alpha,alpha-Trehalose 6-phosphate [cytoplasm]. trehalose transport via PEP:Pyr PTS (EC 2.7.1.69), encoded by Paeniclostridium_sordellii_SSCC32135__.RAST.CDS.1560 and unknown genes. MetaNetX MNXR5126.
- H+ [extracellular] + L-tryptophan [extracellular] ⇌ H+ [cytoplasm] + L-tryptophan [cytoplasm]. L-tryptophan reversible transport via proton symport, encoded by Paeniclostridium_sordellii_SSCC32135__.RAST.CDS.762. MetaNetX MNXR5145.
- H+ [extracellular] + L-tyrosine [extracellular] ⇌ H+ [cytoplasm] + L-tyrosine [cytoplasm]. L-tyrosine reversible transport via proton symport, no gene assigned. MetaNetX MNXR5180.
- H+ [extracellular] + uracil [extracellular] → H+ [cytoplasm] + uracil [cytoplasm]. uracil transport in via proton symport, encoded by Paeniclostridium_sordellii_SSCC32135__.RAST.CDS.1640.
- Urea [extracellular] ⇌ Urea [cytoplasm]. Urea Transport via Facilitate Diffusion, encoded by Paeniclostridium_sordellii_SSCC32135__.RAST.CDS.1306. MetaNetX MNXR105156.
- H+ [extracellular] + Uridine [extracellular] ⇌ H+ [cytoplasm] + Uridine [cytoplasm]. Uridine Transport in via Proton Symport Reversible, encoded by Paeniclostridium_sordellii_SSCC32135__.RAST.CDS.2471 or Paeniclostridium_sordellii_SSCC32135__.RAST.CDS.2459. MetaNetX MNXR5310.
- H+ [extracellular] + L-valine [extracellular] ⇌ H+ [cytoplasm] + L-valine [cytoplasm]. L-valine reversible transport via proton symport, encoded by Paeniclostridium_sordellii_SSCC32135__.RAST.CDS.1835 or Paeniclostridium_sordellii_SSCC32135__.RAST.CDS.525 or Paeniclostridium_sordellii_SSCC32135__.RAST.CDS.1743 or Paeniclostridium_sordellii_SSCC32135__.RAST.CDS.1159. MetaNetX MNXR5323.
- ATP [cytoplasm] + H2O [cytoplasm] + Zinc [extracellular] → ADP [cytoplasm] + H+ [cytoplasm] + phosphate [cytoplasm] + Zinc [cytoplasm]. zinc transport via ABC system (EC 3.6.3.5), encoded by Paeniclostridium_sordellii_SSCC32135__.RAST.CDS.2709 and Paeniclostridium_sordellii_SSCC32135__.RAST.CDS.2708 and Paeniclostridium_sordellii_SSCC32135__.RAST.CDS.2707. MetaNetX MNXR5385.
- L-glutamate [extracellular] + Sodium [extracellular] → L-glutamate [cytoplasm] + Sodium [cytoplasm]. Major Facilitator (Mfs) Tcdb:2.A.18.6.3, encoded by Paeniclostridium_sordellii_SSCC32135__.RAST.CDS.512 or Paeniclostridium_sordellii_SSCC32135__.RAST.CDS.2436 or Paeniclostridium_sordellii_SSCC32135__.RAST.CDS.1221 or Paeniclostridium_sordellii_SSCC32135__.RAST.CDS.2415 or Paeniclostridium_sordellii_SSCC32135__.RAST.CDS.174 or Paeniclostridium_sordellii_SSCC32135__.RAST.CDS.2224.
- Chloride [extracellular] ⇌ Chloride [cytoplasm]. Major Facilitator(MFS) TCDB:2.A.1.14.6, encoded by Paeniclostridium_sordellii_SSCC32135__.RAST.CDS.393 or Paeniclostridium_sordellii_SSCC32135__.RAST.CDS.1083. MetaNetX MNXR1218.
- ATP [cytoplasm] + Cu2+ [extracellular] + H2O [cytoplasm] → ADP [cytoplasm] + Cu2+ [cytoplasm] + H+ [cytoplasm] + phosphate [cytoplasm]. Copper transport via ABC system (EC 3.6.3.4), encoded by Paeniclostridium_sordellii_SSCC32135__.RAST.CDS.2930 or Paeniclostridium_sordellii_SSCC32135__.RAST.CDS.3124 or Paeniclostridium_sordellii_SSCC32135__.RAST.CDS.1319 or Paeniclostridium_sordellii_SSCC32135__.RAST.CDS.2123. MetaNetX MNXR19990.
- ATP [cytoplasm] + Cu2+ [cytoplasm] + H2O [cytoplasm] → ADP [cytoplasm] + Cu2+ [extracellular] + H+ [cytoplasm] + phosphate [cytoplasm]. Copper export via ATPase (EC 3.6.3, 3.6.3.4), encoded by Paeniclostridium_sordellii_SSCC32135__.RAST.CDS.2930 or Paeniclostridium_sordellii_SSCC32135__.RAST.CDS.2123 or Paeniclostridium_sordellii_SSCC32135__.RAST.CDS.3124 or Paeniclostridium_sordellii_SSCC32135__.RAST.CDS.1319. MetaNetX MNXR19990.
- ATP [cytoplasm] + H2O [cytoplasm] + potassium [extracellular] → ADP [cytoplasm] + H+ [extracellular] + potassium [cytoplasm] + phosphate [cytoplasm]. H+/K+ Gastric/Non-Gastric P-ATPase And ABC ATPase (EC 3.6.3.10, 3.6.3.12), encoded by Paeniclostridium_sordellii_SSCC32135__.RAST.CDS.551 or Paeniclostridium_sordellii_SSCC32135__.RAST.CDS.550 or Paeniclostridium_sordellii_SSCC32135__.RAST.CDS.552. MetaNetX MNXR100657.
- potassium [extracellular] ⇌ potassium [cytoplasm]. potassium transport via uniport reversible (facilitated diffusion), no gene assigned. MetaNetX MNXR3189.
- H+ [extracellular] + potassium [cytoplasm] → H+ [cytoplasm] + potassium [extracellular]. potassium proton antiporter irreversible, encoded by Paeniclostridium_sordellii_SSCC32135__.RAST.CDS.2864 or Paeniclostridium_sordellii_SSCC32135__.RAST.CDS.2863.
- ATP [cytoplasm] + H2O [cytoplasm] + magnesium [extracellular] → ADP [cytoplasm] + H+ [cytoplasm] + magnesium [cytoplasm] + phosphate [cytoplasm]. magnesium transport via ABC system (EC 3.6.3.2), no gene assigned. MetaNetX MNXR3513.
- magnesium [cytoplasm] ⇌ magnesium [extracellular]. magnesium transport in/out via permease (no H+), encoded by Paeniclostridium_sordellii_SSCC32135__.RAST.CDS.1358. MetaNetX MNXR3516.
- ATP [cytoplasm] + H2O [cytoplasm] + D-ribose [cytoplasm] → ADP [cytoplasm] + H+ [cytoplasm] + phosphate [cytoplasm] + D-ribose [extracellular]. D-ribose transport out via ABC system, encoded by (Paeniclostridium_sordellii_SSCC32135__.RAST.CDS.1478 or Paeniclostridium_sordellii_SSCC32135__.RAST.CDS.1250) and (Paeniclostridium_sordellii_SSCC32135__.RAST.CDS.1479 or Paeniclostridium_sordellii_SSCC32135__.RAST.CDS.1249) and Paeniclostridium_sordellii_SSCC32135__.RAST.CDS.1477 and (Paeniclostridium_sordellii_SSCC32135__.RAST.CDS.1182 or Paeniclostridium_sordellii_SSCC32135__.RAST.CDS.1480). MetaNetX MNXR69860.
- ATP [cytoplasm] + H2O [cytoplasm] + D-ribose [extracellular] → ADP [cytoplasm] + H+ [cytoplasm] + phosphate [cytoplasm] + D-ribose [cytoplasm]. D-ribose transport via ABC system (EC 3.6.3.17), encoded by Paeniclostridium_sordellii_SSCC32135__.RAST.CDS.1477 and (Paeniclostridium_sordellii_SSCC32135__.RAST.CDS.1249 or Paeniclostridium_sordellii_SSCC32135__.RAST.CDS.1479) and (Paeniclostridium_sordellii_SSCC32135__.RAST.CDS.1250 or Paeniclostridium_sordellii_SSCC32135__.RAST.CDS.1478) and (Paeniclostridium_sordellii_SSCC32135__.RAST.CDS.1480 or Paeniclostridium_sordellii_SSCC32135__.RAST.CDS.1182). MetaNetX MNXR69860.

Subsystem: Transport, extracellular